Organism: Musa acuminata
Source: MapMan bin assignment (PLAZA 5.0)

Genes assigned to this bin (1):
- Ma01_g08240

MapMan bin: Cytoskeleton organisation > microtubular network > microtubule Tubulin heterodimer formation > gamma-Tubulin Ring Complex (gamma-TuRC) > gamma tubulin component TUG1
Identifier: 20.1.2.1.1
Parent bin: Cytoskeleton organisation > microtubular network > microtubule Tubulin heterodimer formation > gamma-Tubulin Ring Complex (gamma-TuRC)
